Organism: Virgibacillus chiguensis. Proteins placed by automatic annotation (unreviewed entries).

Sub-pathway: D-glyceraldehyde 3-phosphate and acetaldehyde from 2-deoxy-alpha-D-ribose 1-phosphate
Step 2 of 2: deoxyribose-phosphate aldolase (EC 4.1.2.4). Genes: deoC (SAMN05421807_101316, A0A1M5LYQ1)
  2-deoxy-D-ribose 5-phosphate = D-glyceraldehyde 3-phosphate + acetaldehyde [RHEA:12821]

Pathway: 2-deoxy-D-ribose 1-phosphate degradation (carbohydrate degradation) in Virgibacillus chiguensis.
